GDP-L-fucose biosynthesis I (from GDP-D-mannose)

Organism: Malus domestica
Source: MdomesticaCyc enzyme list, placed on PMN pathways by enzyme name (computationally predicted pathway/genome database)

Steps:
1. GDP-α-D-mannose => GDP-4-dehydro-α-D-rhamnose + H2O (EC 4.2.1.47; GDPMANDEHYDRA-RXN)
   enzyme: GDP-mannose 4,6-dehydratase, encoded by MD02G1134100, MD15G1247100
2. GDP-4-dehydro-α-D-rhamnose => GDP-4-dehydro-6-deoxy-β-L-galactose (EC 5; FCLEPIM-RXN)
   enzyme: GDP-L-fucose synthase, encoded by MD05G1099800, MD10G1105500
3. GDP-4-dehydro-6-deoxy-β-L-galactose + NADPH + H+ => GDP-β-L-fucose + NADP+ (EC 1; FCLREDUCT-RXN)
   enzyme: GDP-L-fucose synthase, encoded by MD05G1099800, MD10G1105500

Genes (4): MD02G1134100, MD15G1247100, MD05G1099800, MD10G1105500

Identifier: PWY-66
Synonyms: GDP-L-fucose biosynthesis I (de novo synthesis)
Pathway class: GDP-sugar Biosynthesis
Linked pathways: GDP-α-D-mannose -> GDP-mannose biosynthesis; GDP-α-D-mannose -> GDP-mannose biosynthesis
Evidence in the reference record: experimental

Summary (from the reference record of this pathway):
General Information: L-Fucose is an important monosaccharide found in a diverse array of organisms. It is a carbohydrate component of bacterial lipopolysaccharides, mammalian and plant glycoproteins (such as the human antigenic glycoproteins or glycolipids of erythrocyte membranes) and various plant cell wall polysaccharides. It is found in xyloglucans and rhamnogalacturonans I and II. Fucosylation is performed by fucosyltransferases which require the activated form GDP-L-fucose (GDP-Fuc) as the donor substrate. The formation of UDP-Fuc occurs via two routes: a) a de novo synthesis route from GDP-D-mannose (this pathway), and b) a salvage pathway leading to the formation of UDP-Fuc from free L-fucose (GDP-L-fucose biosynthesis II (from L-fucose)). Key Notes on the Enzymes: The de novo synthesis of GDP-Fuc from GDP-D-mannose (GDP-Man) comprises three catalytic steps, a 4,6-dehydration, a 3,5-epimerization, and a 4-reduction. The first reaction step is catalyzed by GDP-D-mannose-4,6-dehydratase which involved the formation of the intermediate GDP-4-keto-6-deoxy-D-mannose. In Arabidopsis, the MUR1 encodes a protein which was shown to possess this catalytic activity. In Arabidopsis, E.coli and humans, the second and third reactions steps have been shown to be catalyzed by a single bifunctional polypeptide: GDP-4-keto-6-deoxymannose-3,5-epimerase-4-reductase [PMID 12881408, 9525924, 8910301]. The coexpression of Arabidopsis thaliana MUR1 and GER1 (encoding for GDP-4-keto-6-deoxymannose-3,5-epimerase-4-reductase) genes in yeast cells led to the production of GDP-Fuc from GDP-Man [PMID 12881408].
